abscisic acid biosynthesis

Organism: Zea mays CML333
Source: MaizeGDB_E2P2_CML333 E2P2 pathway table (computationally predicted pathway/genome database)

Identifier: PWY-695
Synonyms: ABA synthesis
Pathway class: Abscisic Acid Biosynthesis
Linked pathways: 2-cis-abscisate -> abscisic acid degradation to phaseic acid -> abscisic acid degradation by glucosylation
Expected taxonomic range: Embryophyta
Evidence in the reference record: experimental
References: PMID 15862093, 12692318

Summary (from the reference record of this pathway):
Abscisic acid was initially thought to induce abscission of leaves. Now, however, abscission is known to be regulated by ethylene. Accumulation of ABA during seed development has been associated with maturation of the seed, development of desiccation tolerance and suppression of vivipary. Rapid increases of ABA has also been linked to water stress-induced closure of stomata. (Buchanan et al, Biochemistry and Molecular Biology of Plants).

Reaction steps:
1. violaxanthin => trans-neoxanthin (EC 5.3.99.9; RXN1F-155)
   no enzyme is linked to this step in the database
2. trans-neoxanthin => 9'-cis-neoxanthin (EC 5.2.1; RXN-8074)
   no enzyme is linked to this step in the database
3. 9'-cis-neoxanthin + dioxygen => 2-cis,4-trans-xanthoxin + (3S,5R,6R)-3,5-dihydroxy-6,7-didehydro-5,6-dihydro-12'-apo-β-caroten-12'-al (EC 1.13.11.51; RXN-698)
   enzyme: 9-cis-epoxycarotenoid dioxygenase, encoded by Zm00026ab031780, Zm00026ab050680, Zm00026ab117500, Zm00026ab135100, Zm00026ab190130, Zm00026ab221080, Zm00026ab254490, Zm00026ab270370, Zm00026ab271740, Zm00026ab291370, Zm00026ab301540, Zm00026ab303260, Zm00026ab313240, Zm00026ab322070, Zm00026ab344720, Zm00026ab378870, Zm00026ab381890, Zm00026ab411610
4. 2-cis,4-trans-xanthoxin + NAD+ => (+)-cis-abscisic aldehyde + NADH + H+ (EC 1.1.1.288; 1.1.1.288-RXN)
   enzyme: xanthoxin dehydrogenase, encoded by Zm00026ab013890, Zm00026ab172110, Zm00026ab214540, Zm00026ab398830
5. (+)-cis-abscisic aldehyde + H2O + dioxygen => H+ + 2-cis-abscisate + hydrogen peroxide (EC 1.2.3.14; 1.2.3.14-RXN)
   no enzyme is linked to this step in the database

Genes (22): Zm00026ab031780, Zm00026ab050680, Zm00026ab117500, Zm00026ab135100, Zm00026ab190130, Zm00026ab221080, Zm00026ab254490, Zm00026ab270370, Zm00026ab271740, Zm00026ab291370, Zm00026ab301540, Zm00026ab303260, Zm00026ab313240, Zm00026ab322070, Zm00026ab344720, Zm00026ab378870, Zm00026ab381890, Zm00026ab411610, Zm00026ab013890, Zm00026ab172110, Zm00026ab214540, Zm00026ab398830
